A KEGG organism pathway
Organism: Utexia brackfieldae (Prokaryotes > Bacteria > other Gammaproteobacteria > Utexia)
Genes are placed on KEGG's reference pathway by orthology. The organism may not use every step.
Only part of this genome's gene assignments is listed here.

[Reaction sequence 1]
(1) L-Serine => O-Acetyl-L-serine. L-Serine + Acetyl-CoA <=> O-Acetyl-L-serine + CoA (R00586, EC 2.3.1.30). Catalysed by serine O-acetyltransferase: cysE (RHO15_02190).
(2) O-Acetyl-L-serine + Hydrogen sulfide => L-Cysteine. O-Acetyl-L-serine + Hydrogen sulfide <=> L-Cysteine + Acetate (R00897, EC 2.5.1.47). Catalysed by cysteine synthase: cysK (RHO15_07430).

[Further reactions]
- O-Succinyl-L-homoserine + Hydrogen sulfide => Succinate + L-Homocysteine. O-Succinyl-L-homoserine + Hydrogen sulfide <=> L-Homocysteine + Succinate (R01288, EC 2.5.1.48). Catalysed by cystathionine gamma-synthase: metB (RHO15_01910).
- L-Homoserine => O-Succinyl-L-homoserine. Succinyl-CoA + L-Homoserine <=> CoA + O-Succinyl-L-homoserine (R01777, EC 2.3.1.46). Catalysed by homoserine O-succinyltransferase/O-acetyltransferase: metA (RHO15_01270).

This pathway is Sulfur metabolism - Utexia brackfieldae.
KEGG pathway ubr00920
Class: Metabolism > Energy metabolism

[Modules complete in this genome]
- Cysteine biosynthesis, serine => cysteine (M00021)
